Gluconeogenesis in Streptomyces echinatus

Class: Carbohydrate biosynthesis. Proteins placed by automatic annotation (unreviewed entries).

Member: phosphoenolpyruvate carboxykinase (GTP) (EC 4.1.1.32). Genes: pckG (FHS34_003038, A0A7W9PTB1)
  oxaloacetate + GTP = phosphoenolpyruvate + GDP + CO2 [RHEA:10388]
Member: fructose-bisphosphatase (EC 3.1.3.11). Genes: FHS34_004553 (A0A7W9USY5)
  beta-D-fructose 1,6-bisphosphate + H2O = beta-D-fructose 6-phosphate + phosphate [RHEA:11064]
Member: glucose-6-phosphate isomerase (EC 5.3.1.9). Genes: pgi (FHS34_005099, A0A7W9USK7), pgi (FHS34_006784, A0A7W9UUK8)
  alpha-D-glucose 6-phosphate = beta-D-fructose 6-phosphate [RHEA:11816]
Member: triose-phosphate isomerase (EC 5.3.1.1). Genes: tpiA (FHS34_006788, A0A7W9Q0D8)
  D-glyceraldehyde 3-phosphate = dihydroxyacetone phosphate [RHEA:18585]
